Organism: Oryza sativa Japonica Group
Source: MapMan bin assignment (MapMan store resource 541)

Genes assigned to this bin (4):
LOC_Os10g21298, LOC_Os08g15322, p0c370|psbe_orysj, LOC_Os06g39728

MapMan bin: Photosynthesis > photophosphorylation > photosystem II > PS-II complex > reaction center complex > cytochrome b559 heterodimer > component alpha/PsbE
Identifier: 1.1.1.2.1.5.1
Parent bin: Photosynthesis > photophosphorylation > photosystem II > PS-II complex > reaction center complex > cytochrome b559 heterodimer
